Lysine biosynthesis - Staphylococcus carnosus subsp. carnosus
KEGG pathway sca00300
Organism: Staphylococcus carnosus subsp. carnosus (Prokaryotes > Bacteria > Bacilli > Staphylococcus)
The steps and any description are KEGG's general ones. This genome's genes are matched to them by orthology.
Class: Metabolism > Amino acid metabolism

Lysine biosynthesis, acetyl-DAP pathway, aspartate => lysine (module M00525, partly present)
1. L-Aspartate => 4-Phospho-L-aspartate. ATP + L-Aspartate <=> ADP + 4-Phospho-L-aspartate (R00480, EC 2.7.2.4). Catalysed by aspartate kinase: lysC (SCA_1037), SCA_0969.
2. 4-Phospho-L-aspartate => L-Aspartate 4-semialdehyde. L-Aspartate 4-semialdehyde + Orthophosphate + NADP+ <=> 4-Phospho-L-aspartate + NADPH + H+ (R02291, EC 1.2.1.11). Catalysed by aspartate-semialdehyde dehydrogenase: asd (SCA_1038).
3. L-Aspartate 4-semialdehyde => (2S,4S)-4-Hydroxy-2,3,4,5-tetrahydrodipicolinate. L-Aspartate 4-semialdehyde + Pyruvate <=> (2S,4S)-4-Hydroxy-2,3,4,5-tetrahydrodipicolinate + H2O (R10147, EC 4.3.3.7). Catalysed by 4-hydroxy-tetrahydrodipicolinate synthase: dapA (SCA_1039).
4. (2S,4S)-4-Hydroxy-2,3,4,5-tetrahydrodipicolinate => 2,3,4,5-Tetrahydrodipicolinate. 2,3,4,5-Tetrahydrodipicolinate + NAD+ + H2O <=> (2S,4S)-4-Hydroxy-2,3,4,5-tetrahydrodipicolinate + NADH + H+ (R04198, EC 1.17.1.8). Catalysed by 4-hydroxy-tetrahydrodipicolinate reductase: dapB (SCA_1040). Alternatively: 2,3,4,5-Tetrahydrodipicolinate + NADP+ + H2O <=> (2S,4S)-4-Hydroxy-2,3,4,5-tetrahydrodipicolinate + NADPH + H+ (R04199, EC 1.17.1.8). Catalysed by 4-hydroxy-tetrahydrodipicolinate reductase: dapB.
5. 2,3,4,5-Tetrahydrodipicolinate => N-Acetyl-L-2-amino-6-oxopimelate. 2,3,4,5-Tetrahydrodipicolinate + Acetyl-CoA + H2O <=> N-Acetyl-L-2-amino-6-oxopimelate + CoA (R04364, EC 2.3.1.89). Catalysed by tetrahydrodipicolinate N-acetyltransferase: dapD (SCA_1041).
6. N-Acetyl-L-2-amino-6-oxopimelate => N6-Acetyl-LL-2,6-diaminoheptanedioate. N6-Acetyl-LL-2,6-diaminoheptanedioate + 2-Oxoglutarate <=> N-Acetyl-L-2-amino-6-oxopimelate + L-Glutamate (R04467, EC 2.6.1.-). Catalysed by aminotransferase: SCA_0656.
7. N6-Acetyl-LL-2,6-diaminoheptanedioate <=> LL-2,6-Diaminoheptanedioate. Reaction R02733. No gene is listed for this step.
8. LL-2,6-Diaminoheptanedioate <=> meso-2,6-Diaminoheptanedioate. Reaction R02735. No gene is listed for this step.
9. meso-2,6-Diaminoheptanedioate => L-Lysine. meso-2,6-Diaminoheptanedioate <=> L-Lysine + CO2 (R00451, EC 4.1.1.20). Catalysed by diaminopimelate decarboxylase: lysA (SCA_1044).

Further reactions
N-Succinyl-LL-2,6-diaminoheptanedioate => LL-2,6-Diaminoheptanedioate. N-Succinyl-LL-2,6-diaminoheptanedioate + H2O <=> Succinate + LL-2,6-Diaminoheptanedioate (R02734, EC 3.5.1.18). Catalysed by succinyl-diaminopimelate desuccinylase: pepV (SCA_1358), dapE (SCA_0033), SCA_2333, SCA_2362.
UDP-N-acetylmuramoyl-L-alanyl-gamma-D-glutamyl-meso-2,6-diaminopimelate => UDP-N-acetylmuramoyl-L-alanyl-D-glutamyl-6-carboxy-L-lysyl-D-alanyl-D-alanine. ATP + UDP-N-acetylmuramoyl-L-alanyl-gamma-D-glutamyl-meso-2,6-diaminopimelate + D-Alanyl-D-alanine <=> ADP + Orthophosphate + UDP-N-acetylmuramoyl-L-alanyl-D-glutamyl-6-carboxy-L-lysyl-D-alanyl-D-alanine (R04617, EC 6.3.2.10). Catalysed by UDP-N-acetylmuramoyl-tripeptide--D-alanyl-D-alanine ligase: murF (SCA_1582), SCA_2284.
L-Homoserine <=> L-Aspartate 4-semialdehyde. L-Homoserine + NAD+ <=> L-Aspartate 4-semialdehyde + NADH + H+ (R01773, EC 1.1.1.3). Catalysed by homoserine dehydrogenase: hom (SCA_0970).
L-Homoserine <=> L-Aspartate 4-semialdehyde. L-Homoserine + NADP+ <=> L-Aspartate 4-semialdehyde + NADPH + H+ (R01775, EC 1.1.1.3). Catalysed by homoserine dehydrogenase: hom.
